Phosphatidylethanolamine biosynthesis in Mucilaginibacter hurinus

Class: Phospholipid metabolism. Proteins placed by automatic annotation (unreviewed entries).

Sub-pathway: phosphatidylethanolamine from CDP-diacylglycerol
Step 2 of 2: phosphatidylserine decarboxylase (EC 4.1.1.65). Genes: psd (DJ568_10640, A0A367GPE6)
  a 1,2-diacyl-sn-glycero-3-phospho-L-serine + H(+) = a 1,2-diacyl-sn-glycero-3-phosphoethanolamine + CO2 [RHEA:20828]
